Chromatin organisation > DNA methylation > ROS1-mediated DNA demethylation > ROS1-recruitment complex > transposon-derived factor HDP1
Carica papaya, MapMan bin assignment (PLAZA 5.0)

Identifier: 12.5.3.2.4
Parent bin: Chromatin organisation > DNA methylation > ROS1-mediated DNA demethylation > ROS1-recruitment complex

Genes assigned to this bin (1):
- Cpa.g.sc25.33
